A KEGG organism pathway
Organism: Bradyrhizobium zaerense LLZ17
Projected from a reference pathway through KEGG orthologs, so not all of it need apply to this organism.
Only part of this genome's gene assignments is listed here.

## Reactions
* 5-Fluorodeoxyuridine triphosphate => 5-Fluorodeoxyuridine monophosphate. 5-Fluorodeoxyuridine triphosphate + H2O <=> 5-Fluorodeoxyuridine monophosphate + Diphosphate (R11896, EC 3.6.1.23). Catalysed by dUTP diphosphatase: dut (AB8Z38_24185).
* Isoniazid (JP19/USP/INN) => Isonicotinoyl radical. Isoniazid + Hydrogen peroxide <=> Isonicotinoyl radical + Diimine + 2 H2O (R11906, EC 1.11.1.21). Catalysed by catalase-peroxidase: katG (AB8Z38_24290).

The pathway described above: Drug metabolism - other enzymes - Bradyrhizobium zaerense LLZ17
KEGG pathway bral00983
Class: Metabolism > Xenobiotics biodegradation and metabolism
